One subsystem of 16bestgem Fistulifera solaris, a genome-scale metabolic model of Fistulifera solaris: 9 reactions and 28 genes.

- H+ + 2-C-methyl-D-erythritol 4-phosphate + CTP -> 4-(cytidine 5'-diphospho)-2-C-methyl-D-erythritol + diphosphate in the cytosol. 2-C-methyl-D-erythritol 4-phosphate cytidylyltransferase, encoded by FisN_36Hh031 and FisN_36Lh031.
- 4-(cytidine 5'-diphospho)-2-C-methyl-D-erythritol + ATP -> H+ + 2-phospho-4-(cytidine 5'-diphospho)-2-C-methyl-D-erythritol + ADP in the cytosol. 4-diphosphocytidyl-2-C-methyl-D-erythritol kinase, encoded by FisN_8Hh233 and FisN_8Lh233.
- 2-phospho-4-(cytidine 5'-diphospho)-2-C-methyl-D-erythritol -> 2-C-methyl-D-erythritol-2,4-cyclodiphosphate + CMP in the cytosol. 2-C-methyl-D-erythritol 2,4-cyclodiphosphate synthase, encoded by FisN_20Lh229 and FisN_20Hh229.
- 2-C-methyl-D-erythritol-2,4-cyclodiphosphate + 2 a reduced ferredoxin [iron-sulfur] cluster + H+ -> (E)-4-hydroxy-3-methylbut-2-en-1-yl diphosphate + 2 an oxidized ferredoxin [iron-sulfur] cluster + H2O in the cytosol. (E)-4-hydroxy-3-methylbut-2-enyl-diphosphate synthase, encoded by (FisN_1Lh309 and FisN_1Hh309) or (FisN_9Hh254 and FisN_9Lh254) or (FisN_18Lh113 and FisN_23Lh030 and FisN_23Hh030 and FisN_3Hh142 and FisN_18Hh113 and FisN_3Lh142).
- (E)-4-hydroxy-3-methylbut-2-en-1-yl diphosphate + 2 a reduced ferredoxin [iron-sulfur] cluster + 2 H+ -> 3-methylbut-3-en-1-yl diphosphate + 2 an oxidized ferredoxin [iron-sulfur] cluster + H2O in the cytosol. 4-hydroxy-3-methylbut-2-en-1-yl diphosphate reductase, encoded by (FisN_1Lh309 and FisN_1Hh309) or (FisN_5Lh167 and FisN_5Hh167) or (FisN_7Hh271 and FisN_7Lh271).
- 3-methylbut-3-en-1-yl diphosphate <-> prenyl diphosphate in the cytosol. Isopentenyl-diphosphate delta3-delta2-isomerase, encoded by FisN_21Hh247 and FisN_21Lh247.
- (E)-4-hydroxy-3-methylbut-2-en-1-yl diphosphate + 2 a reduced ferredoxin [iron-sulfur] cluster + 2 H+ -> prenyl diphosphate + 2 an oxidized ferredoxin [iron-sulfur] cluster + H2O in the cytosol. 4-hydroxy-3-methylbut-2-en-1-yl diphosphate reductase, encoded by (FisN_7Hh271 and FisN_7Lh271) or (FisN_1Lh309 and FisN_1Hh309) or (FisN_5Lh167 and FisN_5Hh167).
- 2-C-methyl-D-erythritol 4-phosphate + NADP+ <-> 1-deoxy-D-xylulose 5-phosphate + NADPH + H+ in the cytosol. 1-deoxy-D-xylulose-5-phosphate reductoisomerase, encoded by FisN_11Hh101 and FisN_11Lh101.
- H+ + pyruvate + D-glyceraldehyde 3-phosphate -> 1-deoxy-D-xylulose 5-phosphate + CO2 in the cytosol. 1-deoxy-D-xylulose-5-phosphate synthase, encoded by (FisN_5Lh466 and FisN_5Hh466) or (FisN_7Hh299 and FisN_7Lh299).

Genes: FisN_8Hh233, FisN_8Lh233, FisN_36Hh031, FisN_36Lh031, FisN_11Hh101, FisN_11Lh101, FisN_5Lh466, FisN_5Hh466, FisN_7Hh299, FisN_7Lh299, FisN_21Hh247, FisN_21Lh247, FisN_1Lh309, FisN_1Hh309, FisN_5Lh167, FisN_5Hh167, FisN_7Hh271, FisN_7Lh271, FisN_20Lh229, FisN_20Hh229, FisN_9Hh254, FisN_9Lh254, FisN_18Lh113, FisN_23Lh030, FisN_23Hh030, FisN_3Hh142, FisN_18Hh113, FisN_3Lh142

Subsystem: methylerythritol phosphate pathway II